Fatty acid elongation - Morus notabilis
KEGG pathway mnt00062
Organism: Morus notabilis (Eukaryotes > Plants > Eudicots > Mulberry family)
Genes are placed on KEGG's reference pathway by orthology. The organism may not use every step.
Only part of this genome's gene assignments is listed here.
Class: Metabolism > Lipid metabolism

## Reactions
  trans-2,3-Dehydroacyl-CoA => Acyl-CoA. Acyl-CoA + NADP+ <=> trans-2,3-Dehydroacyl-CoA + NADPH + H+ (R07162, EC 1.3.1.38). Catalysed by mitochondrial enoyl-[acyl-carrier protein] reductase / trans-2-enoyl-CoA reductase: 21394456.
  trans-Hex-2-enoyl-CoA => Hexanoyl-CoA. trans-Hex-2-enoyl-CoA + NADPH + H+ <=> Hexanoyl-CoA + NADP+ (R06985, EC 1.3.1.38). Catalysed by mitochondrial enoyl-[acyl-carrier protein] reductase / trans-2-enoyl-CoA reductase: 21394456.
  trans-Oct-2-enoyl-CoA => Octanoyl-CoA. Octanoyl-CoA + NADP+ <=> trans-Oct-2-enoyl-CoA + NADPH + H+ (R03776, EC 1.3.1.38). Catalysed by mitochondrial enoyl-[acyl-carrier protein] reductase / trans-2-enoyl-CoA reductase: 21394456.
  trans-Dec-2-enoyl-CoA => Decanoyl-CoA. Decanoyl-CoA + NADP+ <=> trans-Dec-2-enoyl-CoA + NADPH + H+ (R04753, EC 1.3.1.38). Catalysed by mitochondrial enoyl-[acyl-carrier protein] reductase / trans-2-enoyl-CoA reductase: 21394456.
  2-trans-Dodecenoyl-CoA => Lauroyl-CoA. Lauroyl-CoA + NADP+ <=> 2-trans-Dodecenoyl-CoA + NADPH + H+ (R03856, EC 1.3.1.38). Catalysed by mitochondrial enoyl-[acyl-carrier protein] reductase / trans-2-enoyl-CoA reductase: 21394456.
  trans-Tetradec-2-enoyl-CoA => Tetradecanoyl-CoA. Tetradecanoyl-CoA + NADP+ <=> trans-Tetradec-2-enoyl-CoA + NADPH + H+ (R03989, EC 1.3.1.38). Catalysed by mitochondrial enoyl-[acyl-carrier protein] reductase / trans-2-enoyl-CoA reductase: 21394456.
  trans-Hexadec-2-enoyl-CoA => Palmitoyl-CoA. Palmitoyl-CoA + NADP+ <=> trans-Hexadec-2-enoyl-CoA + NADPH + H+ (R01278, EC 1.3.1.38). Catalysed by mitochondrial enoyl-[acyl-carrier protein] reductase / trans-2-enoyl-CoA reductase: 21394456.
  Palmitoyl-CoA => Hexadecanoic acid. Palmitoyl-CoA + H2O <=> CoA + Hexadecanoic acid (R01274, EC 3.1.2.2, 3.1.2.22). Catalysed by acyl-coenzyme A thioesterase 1/2/4: 21400292; palmitoyl-protein thioesterase: 21404669, 21406806.
  Malonyl-CoA + Very-long-chain acyl-CoA => Very-long-chain 3-oxoacyl-CoA. Very-long-chain acyl-CoA + Malonyl-CoA <=> Very-long-chain 3-oxoacyl-CoA + CO2 + CoA (R10825, EC 2.3.1.199). Catalysed by 3-ketoacyl-CoA synthase: 112092975, 21384146, 21384179, 21385988, 21387442, 21388025, 21388161, 21393586, 21394144, 21396138, 21397793, 21401520, 21401598, 21406199, 21408145, 21408146, 21408320.
  Very-long-chain 3-oxoacyl-CoA => Very-long-chain (3R)-3-hydroxyacyl-CoA. Very-long-chain (3R)-3-hydroxyacyl-CoA + NADP+ <=> Very-long-chain 3-oxoacyl-CoA + NADPH + H+ (R10826, EC 1.1.1.330). Catalysed by 17beta-estradiol 17-dehydrogenase / very-long-chain 3-oxoacyl-CoA reductase: 21410235, 21410238, 21410239.
  Very-long-chain (3R)-3-hydroxyacyl-CoA => Very-long-chain trans-2,3-dehydroacyl-CoA. Very-long-chain (3R)-3-hydroxyacyl-CoA <=> Very-long-chain trans-2,3-dehydroacyl-CoA + H2O (R10827, EC 4.2.1.134). Catalysed by very-long-chain (3R)-3-hydroxyacyl-CoA dehydratase: 21391901, 21394128.
  Very-long-chain trans-2,3-dehydroacyl-CoA => Long-chain acyl-CoA. Very-long-chain acyl-CoA + NADP+ <=> Very-long-chain trans-2,3-dehydroacyl-CoA + NADPH + H+ (R10828, EC 1.3.1.93). Catalysed by very-long-chain enoyl-CoA reductase: 21394038.
  Long-chain acyl-CoA => Long-chain fatty acid. Long-chain acyl-CoA + H2O <=> Long-chain fatty acid + CoA (R09450, EC 3.1.2.2). Catalysed by acyl-coenzyme A thioesterase 1/2/4: 21400292.

## Modules complete in this genome
  Fatty acid elongation in endoplasmic reticulum (M00415)
